One subsystem of AGORA2 Parabacteroides distasonis ERR1022415, a genome-scale metabolic model of Parabacteroides distasonis ERR1022415, version 2.01: 6 reactions and 15 genes.
Reactions are grouped by the subsystem they have in other AGORA2 strains.

1. Acetoacetyl Coenzyme A:Acetate Coa-Transferase, EC 6.2.1.16
   Acetoacetate + ATP + CoA → Acetoacetyl-CoA + AMP + Diphosphate  (cytoplasm)
   Genes: (ERR1022415.contigs.RAST.CDS.1882 or ERR1022415.contigs.RAST.CDS.2965 or ERR1022415.contigs.RAST.CDS.421 or ERR1022415.contigs.RAST.CDS.1583 or ERR1022415.contigs.RAST.CDS.1523 or ERR1022415.contigs.RAST.CDS.1549 or ERR1022415.contigs.RAST.CDS.3037) and unknown gene
   Rhea 16120; KEGG R01357; MetaNetX MNXR95136

2. Methylmalonyl-CoA mutase, EC 5.4.99.2
   Succinyl-CoA ⇌ (R)-methylmalonyl-CoA(5-)  (cytoplasm)
   Genes: ERR1022415.contigs.RAST.CDS.2791 or ERR1022415.contigs.RAST.CDS.2790
   MetaNetX MNXR3604

3. methylmalonyl-CoA epimerase, EC 5.1.99.1
   (R)-methylmalonyl-CoA(5-) ⇌ (S)-methylmalonyl-CoA(5-)  (cytoplasm)
   Genes: ERR1022415.contigs.RAST.CDS.2109
   MetaNetX MNXR83385

4. 2-Oxobutanoate formate lyase, EC 2.3.1.54
   2-Oxobutanoate + CoA → Formate + Propanoyl-CoA  (cytoplasm)
   Genes: ERR1022415.contigs.RAST.CDS.2016 or ERR1022415.contigs.RAST.CDS.4792 or ERR1022415.contigs.RAST.CDS.3731
   MetaNetX MNXR3938

5. Phosphate acetyltransferase, EC 2.3.1.8
   phosphate + Propanoyl-CoA → CoA + Propanoyl phosphate  (cytoplasm)
   Genes: ERR1022415.contigs.RAST.CDS.4815
   MetaNetX MNXR4501

6. Propionate kinase, EC 2.7.2.1
   ADP + Propanoyl phosphate ⇌ ATP + Propionate  (cytoplasm)
   Genes: ERR1022415.contigs.RAST.CDS.4814
   MetaNetX MNXR4375

Subsystem: Propanoate metabolism